Organism: Methylomusa anaerophila MMFC1, genome GCF_003966895.1 (Negativicutes); 3 of 4 orthologous groups of one pathway present.

- ProB, Glutamate 5-kinase (COG0263; EC 2.7.2.11): MAMMFC1_RS01855 (WP_126305970.1, 375 aa)
  L-glutamate + ATP = L-glutamyl 5-phosphate + ADP
- ProA, Gamma-glutamyl phosphate reductase (COG0014; EC 1.2.1.41): MAMMFC1_RS01850 (WP_269471856.1, 420 aa)
  L-glutamate 5-semialdehyde + phosphate + NADP(+) = L-glutamyl 5-phosphate + NADPH + H(+)
- ProC, Pyrroline-5-carboxylate reductase (COG0345; EC 1.5.1.2): MAMMFC1_RS07555 (WP_126307836.1, 227 aa), MAMMFC1_RS18310 (WP_126309890.1, 270 aa)
  (1) L-proline + NAD(+) = (S)-1-pyrroline-5-carboxylate + NADH + 2 H(+). (2) L-proline + NADP(+) = (S)-1-pyrroline-5-carboxylate + NADPH + 2 H(+)
Not found in this genome: OCDMu (COG2423)

Pathway or system: Proline biosynthesis.
